Organism: Cellulomonas triticagri. Proteins placed by automatic annotation (unreviewed entries).

Member: UDP-glucose 4-epimerase (EC 5.1.3.2). Genes: galE (EBM89_18780, A0A3M2IVH5), galE (EBM89_04990, A0A3M2JHJ9)
  UDP-alpha-D-glucose = UDP-alpha-D-galactose [RHEA:22168]

Pathway: galactose metabolism (carbohydrate metabolism) in Cellulomonas triticagri.
